L-valine biosynthesis in Bacterioplanes sanyensis

Class: Amino-acid biosynthesis. Proteins placed by automatic annotation (unreviewed entries).

Sub-pathway: L-valine from pyruvate
Step 1 of 4: acetolactate synthase (EC 2.2.1.6). Genes: CHH28_09670 (A0A222FJW2), ilvB (CHH28_09665, A0A222FKN8)
  2 pyruvate + H(+) = (2S)-2-acetolactate + CO2 [RHEA:25249]
Step 2 of 4: ketol-acid reductoisomerase (NADP(+)) (EC 1.1.1.86); ketol-acid reductoisomerase [NAD(P)(+)] (EC 1.1.1.383). Genes: ilvC (CHH28_06790, A0A222FIC2)
  (2R)-2,3-dihydroxy-3-methylbutanoate + NADP(+) = (2S)-2-acetolactate + NADPH + H(+) [RHEA:22068]
  (2R,3R)-2,3-dihydroxy-3-methylpentanoate + NADP(+) = (S)-2-ethyl-2-hydroxy-3-oxobutanoate + NADPH + H(+) [RHEA:13493]
Step 3 of 4: dihydroxy-acid dehydratase (EC 4.2.1.9). Genes: ilvD (CHH28_05900, A0A222FHJ9)
  (2R)-2,3-dihydroxy-3-methylbutanoate = 3-methyl-2-oxobutanoate + H2O [RHEA:24809]
  (2R,3R)-2,3-dihydroxy-3-methylpentanoate = (S)-3-methyl-2-oxopentanoate + H2O [RHEA:27694]
Step 3 of 4: dihydroxy-acid dehydratase (EC 4.2.1.9). Genes: ilvD (CHH28_02835, A0A222FF84)
  (2R,3R)-2,3-dihydroxy-3-methylpentanoate = (S)-3-methyl-2-oxopentanoate + H2O [RHEA:27694]
  (2R)-2,3-dihydroxy-3-methylbutanoate = 3-methyl-2-oxobutanoate + H2O [RHEA:24809]
Step 4 of 4: branched-chain-amino-acid transaminase (EC 2.6.1.42). Genes: ilvE (CHH28_05745, A0A222FGM7)
  L-valine + 2-oxoglutarate = 3-methyl-2-oxobutanoate + L-glutamate [RHEA:24813]
  L-isoleucine + 2-oxoglutarate = (S)-3-methyl-2-oxopentanoate + L-glutamate [RHEA:24801]
  L-leucine + 2-oxoglutarate = 4-methyl-2-oxopentanoate + L-glutamate [RHEA:18321]
